Organism: Citrus sinensis
Source: SweetorangeCyc enzyme list, placed on PMN pathways by enzyme name (computationally predicted pathway/genome database)

Reactions in order:
1. coenzyme A + a [pyruvate dehydrogenase E2 protein] N6-S-acetyldihydrolipoyl-L-lysine => acetyl-CoA + a [pyruvate dehydrogenase E2 protein] N6-dihydrolipoyl-L-lysine (EC 2.3.1.12)
   enzyme: lipoate acetyltransferase, encoded by ORANGE1.1G014822M.G, ORANGE1.1G006594M.G, ORANGE1.1G037652M.G, ORANGE1.1G018952M.G, ORANGE1.1G011684M.G, ORANGE1.1G008996M.G
   follows step 3
2. a [pyruvate dehydrogenase E2 protein] N6-dihydrolipoyl-L-lysine + NAD+ => a [pyruvate dehydrogenase E2 protein] N6-lipoyl-L-lysine + NADH + H+ (EC 1.8.1.4)
   enzyme: dihydrolipoamide dehydrogenase, encoded by ORANGE1.1G008714M.G, ORANGE1.1G010573M.G
3. pyruvate + a [pyruvate dehydrogenase E2 protein] N6-lipoyl-L-lysine + H+ => a [pyruvate dehydrogenase E2 protein] N6-S-acetyldihydrolipoyl-L-lysine + CO2 (EC 1.2.4.1)
   enzyme: pyruvate:[dihydrolipoyllysine-residue acetyltransferase]-lipoyllysine 2-oxidoreductase, encoded by ORANGE1.1G013928M.G, ORANGE1.1G016175M.G, ORANGE1.1G017504M.G, ORANGE1.1G015415M.G

Genes (12): ORANGE1.1G014822M.G, ORANGE1.1G006594M.G, ORANGE1.1G037652M.G, ORANGE1.1G018952M.G, ORANGE1.1G011684M.G, ORANGE1.1G008996M.G, ORANGE1.1G008714M.G, ORANGE1.1G010573M.G, ORANGE1.1G013928M.G, ORANGE1.1G016175M.G, ORANGE1.1G017504M.G, ORANGE1.1G015415M.G

The pathway described above is: pyruvate decarboxylation to acetyl CoA

Identifier: PYRUVDEHYD-PWY
Synonyms: pyruvate dehydrogenase complex; acetyl-CoA biosynthesis I (pyruvate dehydrogenase complex); pyruvic acid decarboxylation to acetyl CoA; pyruvate dehydrogenase system
Pathway class: Acetyl-CoA Biosynthesis; Carboxylic Acid Degradation
Part of: superpathway of acetyl-CoA biosynthesis; superpathway of cytosolic glycolysis (plants), pyruvate dehydrogenase and TCA cycle
Linked pathways: pyruvate -> Glycolysis; acetyl-CoA -> TCA cycle
Evidence in the reference record: experimental

Summary (from the reference record of this pathway):
General Information: 2-Oxo acid dehydrogenase complexes convert 2-oxo acids to the corresponding acyl-CoA derivatives in an irreversible reaction. Five members of this family are known at present, including the pyruvate dehydrogenase complex, the 2-oxoglutarate dehydrogenase complex, the branched-chain α-keto acid dehydrogenase complex, the glycine dehydrogenase complex, and the acetoin dehydrogenase complex. The 2-oxo acid dehydrogenase complexes share a common structure. They consist of three main components, namely a 2-oxo acid dehydrogenase (E1), a dihydrolipoamide acyltransferase (E2), and dihydrolipoamide dehydrogenase (E3). Plants have two forms of pyruvate dehydrogenase complex, one in the plastid and the other in the mitochondrion. The two complexes have distinct physiological roles. The plastid pyruvate dehydrogenase complex provides the main acetyl-CoA source for de novo fatty acid biosynthesis (fatty acid biosynthesis initiation I). The mitochondrial complex provides acetyl-CoA for the TCA cycle II (plants and fungi) cycle and NADH for oxidative phosphorylation. Both complexes are feedback inhibited by acetyl-CoA and NADH. However the two complexes differ in other aspects of enzyme characteristics. The mitochondrial complex but not the plastid one is regulated by phosphorylation. The plastid complex requires higher Mg2+ concentration and more alkaline pH for maximal enzyme activity [PMID 12631264].
